Organism: Daejeonella rubra. Proteins placed by automatic annotation (unreviewed entries).

Sub-pathway: D-glycero-alpha-D-manno-heptose 7-phosphate and D-glycero-beta-D-manno-heptose 7-phosphate from sedoheptulose 7-phosphate
Step 1 of 1: D-sedoheptulose-7-phosphate isomerase (EC 5.3.1.28). Genes: gmhA (SAMN05421813_108122, A0A1G9RRE6)
  2 D-sedoheptulose 7-phosphate = D-glycero-alpha-D-manno-heptose 7-phosphate + D-glycero-beta-D-manno-heptose 7-phosphate [RHEA:27489]

Pathway: D-glycero-D-manno-heptose 7-phosphate biosynthesis (carbohydrate biosynthesis) in Daejeonella rubra.
